Vitamin B6 metabolism - Stutzerimonas balearica
KEGG pathway pbm00750
Organism: Stutzerimonas balearica (Prokaryotes > Bacteria > other Gammaproteobacteria > Stutzerimonas)
Derived from the reference map by orthology, which does not show that the pathway is active here.
Class: Metabolism > Metabolism of cofactors and vitamins

## Pyridoxal phosphate biosynthesis, erythrose-4P => pyridoxal-P (module M00124, complete in this genome)
(1) D-Erythrose 4-phosphate <=> 4-Phospho-D-erythronate. D-Erythrose 4-phosphate + NAD+ + H2O <=> 4-Phospho-D-erythronate + NADH + H+ (R01825, EC 1.2.1.72). Catalysed by D-erythrose 4-phosphate dehydrogenase: gapA (CL52_18815).
(2) 4-Phospho-D-erythronate <=> 2-Oxo-3-hydroxy-4-phosphobutanoate. 4-Phospho-D-erythronate + NAD+ <=> 2-Oxo-3-hydroxy-4-phosphobutanoate + NADH + H+ (R04210, EC 1.1.1.290). Catalysed by erythronate-4-phosphate dehydrogenase: CL52_08010.
(3) 2-Oxo-3-hydroxy-4-phosphobutanoate <=> O-Phospho-4-hydroxy-L-threonine. O-Phospho-4-hydroxy-L-threonine + 2-Oxoglutarate <=> 2-Oxo-3-hydroxy-4-phosphobutanoate + L-Glutamate (R05085, EC 2.6.1.52). Catalysed by phosphoserine aminotransferase: CL52_07870, CL52_09075.
(4) O-Phospho-4-hydroxy-L-threonine => 2-Amino-3-oxo-4-phosphonooxybutyrate. O-Phospho-4-hydroxy-L-threonine + NAD+ <=> 2-Amino-3-oxo-4-phosphonooxybutyrate + NADH + H+ (R05681, EC 1.1.1.262). Catalysed by 4-hydroxythreonine-4-phosphate dehydrogenase: CL52_02835.
(5) 2-Amino-3-oxo-4-phosphonooxybutyrate => 3-Amino-2-oxopropyl phosphate. 2-Amino-3-oxo-4-phosphonooxybutyrate <=> 3-Amino-2-oxopropyl phosphate + CO2 (R07406, EC 1.1.1.262). Catalysed by 4-hydroxythreonine-4-phosphate dehydrogenase: CL52_02835.
(6) 3-Amino-2-oxopropyl phosphate => Pyridoxine phosphate. 3-Amino-2-oxopropyl phosphate + 1-Deoxy-D-xylulose 5-phosphate <=> Pyridoxine phosphate + Orthophosphate + 2 H2O (R05838, EC 2.6.99.2). Catalysed by pyridoxine 5-phosphate synthase: CL52_15240.
(7) Pyridoxine phosphate => Pyridoxal phosphate. Pyridoxine phosphate + Oxygen <=> Hydrogen peroxide + Pyridoxal phosphate (R00278, EC 1.4.3.5). Catalysed by pyridoxamine 5'-phosphate oxidase: CL52_13060.

## Further reactions
- O-Phospho-4-hydroxy-L-threonine => 4-Hydroxy-L-threonine. O-Phospho-4-hydroxy-L-threonine + H2O <=> 4-Hydroxy-L-threonine + Orthophosphate (R05086, EC 4.2.3.1). Catalysed by threonine synthase: CL52_15405.
- Pyridoxine <=> Pyridoxal. Pyridoxine + Oxygen <=> Pyridoxal + Hydrogen peroxide (R01711, EC 1.4.3.5). Catalysed by pyridoxamine 5'-phosphate oxidase: CL52_13060.
- Pyridoxamine phosphate => Pyridoxal phosphate. Pyridoxamine phosphate + H2O + Oxygen <=> Pyridoxal phosphate + Ammonia + Hydrogen peroxide (R00277, EC 1.4.3.5). Catalysed by pyridoxamine 5'-phosphate oxidase: CL52_13060.
- Pyridoxamine <=> Pyridoxal. Pyridoxamine + H2O + Oxygen <=> Pyridoxal + Ammonia + Hydrogen peroxide (R01710, EC 1.4.3.5). Catalysed by pyridoxamine 5'-phosphate oxidase: CL52_13060.

## Compounds on the reference map, across all species
Pyridoxal phosphate; L-Glutamine; D-Ribose 5-phosphate; D-Glyceraldehyde 3-phosphate; Succinate semialdehyde; Pyridoxal; Glycolaldehyde; D-Erythrose 4-phosphate; Pyridoxine; Pyridoxamine; Pyridoxine phosphate; Pyridoxamine phosphate; 4-Pyridoxate; 4-Pyridoxolactone; 2-(Acetamidomethylene)succinate; 3-Hydroxy-2-methylpyridine-5-carboxylate; 4-Phospho-D-erythronate; 2-(Hydroxymethyl)-4-oxobutanoate; 3-Hydroxy-2-methylpyridine-4,5-dicarboxylate; 2-(Hydroxymethyl)-3-(acetamidomethylene)succinate; 3-Hydroxy-4-hydroxymethyl-2-methylpyridine-5-carboxylate; 2-Methyl-3-hydroxy-5-formylpyridine-4-carboxylate; Isopyridoxal; 5-Pyridoxolactone; 2-Oxo-3-hydroxy-4-phosphobutanoate; O-Phospho-4-hydroxy-L-threonine; 4-Hydroxy-L-threonine; 2-Amino-3-oxo-4-phosphonooxybutyrate; 3-Amino-2-oxopropyl phosphate

## Modules complete in this genome
- Pyridoxal phosphate biosynthesis, erythrose-4P => pyridoxal-P (M00124)

## Related pathways
- Glycolysis / Gluconeogenesis; Pentose phosphate pathway; Glyoxylate and dicarboxylate metabolism; Butanoate metabolism; Thiamine metabolism
